LPS core biosynthesis in Pseudomonas mosselii

Class: Bacterial outer membrane biogenesis. Proteins placed by automatic annotation (unreviewed entries).

Member: D-glycero-beta-D-manno-heptose-7-phosphate kinase (EC 2.7.1.167); D-glycero-beta-D-manno-heptose 1-phosphate adenylyltransferase (EC 2.7.7.70). Genes: hldE (FEM01_09505, A0A5R8Z7G1)
  D-glycero-beta-D-manno-heptose 7-phosphate + ATP = D-glycero-beta-D-manno-heptose 1,7-bisphosphate + ADP + H(+) [RHEA:27473]
  D-glycero-beta-D-manno-heptose 1-phosphate + ATP + H(+) = ADP-D-glycero-beta-D-manno-heptose + diphosphate [RHEA:27465]
Member: lipid IVA 3-deoxy-D-manno-octulosonic acid transferase (EC 2.4.99.12). Genes: FEM01_09475 (A0A5R8Z9K9)
  lipid IVA (E. coli) + CMP-3-deoxy-beta-D-manno-octulosonate = alpha-Kdo-(2->6)-lipid IVA (E. coli) + CMP + H(+) [RHEA:28066]
Other members. Genes: rfaP (FEM01_15705, A0A5R8YZD1)
